# Lysine degradation - Sulfitobacter dubius
KEGG pathway sdub00310
Organism: Sulfitobacter dubius (Prokaryotes > Bacteria > Alphaproteobacteria > Sulfitobacter)
Derived from the reference map by orthology, which does not show that the pathway is active here.
Only part of this genome's gene assignments is listed here.
Class: Metabolism > Amino acid metabolism

Reactions
* 5-Aminopentanoate <=> 5-Oxopentanoate. 5-Aminopentanoate + 2-Oxoglutarate <=> 5-Oxopentanoate + L-Glutamate (R02274, EC 2.6.1.48). Catalysed by 4-aminobutyrate aminotransferase / (S)-3-amino-2-methylpropionate transaminase / 5-aminovalerate transaminase: gabT (R1T39_11080).
* 5-Oxopentanoate <=> Glutarate. 5-Oxopentanoate + NAD+ + H2O <=> Glutarate + NADH + H+ (R02401, EC 1.2.1.20). Catalysed by succinate-semialdehyde dehydrogenase / glutarate-semialdehyde dehydrogenase: R1T39_11875.
* Crotonoyl-CoA => (S)-3-Hydroxybutanoyl-CoA. (S)-3-Hydroxybutanoyl-CoA <=> Crotonoyl-CoA + H2O (R03026, EC 4.2.1.17). Catalysed by 3-hydroxyacyl-CoA dehydrogenase / enoyl-CoA hydratase / 3-hydroxybutyryl-CoA epimerase: R1T39_07580.
* (S)-3-Hydroxybutanoyl-CoA <=> Acetoacetyl-CoA. (S)-3-Hydroxybutanoyl-CoA + NAD+ <=> Acetoacetyl-CoA + NADH + H+ (R01975, EC 1.1.1.35). Catalysed by 3-hydroxyacyl-CoA dehydrogenase / enoyl-CoA hydratase / 3-hydroxybutyryl-CoA epimerase: R1T39_07580.
* Acetoacetyl-CoA => Acetyl-CoA. 2 Acetyl-CoA <=> CoA + Acetoacetyl-CoA (R00238, EC 2.3.1.9). Catalysed by acetyl-CoA C-acetyltransferase: R1T39_08010, R1T39_09310, R1T39_12340.
* [Dihydrolipoyllysine-residue succinyltransferase] S-glutaryldihydrolipoyllysine => Glutaryl-CoA. Glutaryl-CoA + Enzyme N6-(dihydrolipoyl)lysine <=> CoA + [Dihydrolipoyllysine-residue succinyltransferase] S-glutaryldihydrolipoyllysine (R02571, EC 2.3.1.61). Catalysed by 2-oxoglutarate dehydrogenase E2 component (dihydrolipoamide succinyltransferase): odhB (R1T39_14755).
* Enzyme N6-(dihydrolipoyl)lysine => Enzyme N6-(lipoyl)lysine. Enzyme N6-(dihydrolipoyl)lysine + NAD+ <=> Enzyme N6-(lipoyl)lysine + NADH + H+ (R07618, EC 1.8.1.4). Catalysed by dihydrolipoyl dehydrogenase: lpdA (R1T39_01895), lpdA (R1T39_14735).
* D-Lysine <=> 6-Amino-2-oxohexanoate. D-Lysine + 2-Oxo acid <=> 6-Amino-2-oxohexanoate + D-Amino acid (R02851, EC 2.6.1.21). Catalysed by D-alanine transaminase: R1T39_09435.
* 4-Trimethylammoniobutanal => 4-Trimethylammoniobutanoate. 4-Trimethylammoniobutanal + NAD+ + H2O <=> 4-Trimethylammoniobutanoate + NADH + H+ (R03283, EC 1.2.1.3). Catalysed by aldehyde dehydrogenase (NAD+): R1T39_04330, R1T39_12460, R1T39_17790.
